Pathway: Antifolate resistance - Bison bison bison (American bison)
KEGG pathway bbis01523
Organism: Bison bison bison (American bison) (Eukaryotes > Animals > Mammals > Artiodactyla)
Genes are placed on KEGG's reference pathway by orthology. The organism may not use every step.
Class: Human Diseases > Drug resistance: antineoplastic

## Interactions and regulation (reference wiring, genes placed by orthology)
* BGC 945 inhibits TYMS.
* Plevitrexed (INN) inhibits TYMS.
* Talotrexin ammonium (USAN) inhibits DHFR.
* Trimetrexate (USAN/INN) inhibits DHFR.
* CHUK/IKBKB indirectly activates NFKB1/RELA.
* NFKB1/RELA induces expression of TNF, IL1B and IL6.

## Genes
* DHFR (105005389): dihydrofolate reductase [K00287; EC 1.5.1.3]
* MTR (105003132): methionine synthase isoform X1 [K00548; EC 2.1.1.13]
* TYMS (104980333): LOW QUALITY PROTEIN: thymidylate synthase [K00560; EC 2.1.1.45]
* SHMT2 (104988114): serine hydroxymethyltransferase, mitochondrial isoform X1 [K00600; EC 2.1.2.1]
* SHMT1 (104990670): serine hydroxymethyltransferase, cytosolic [K00600; EC 2.1.2.1]
* ATIC (105003739): bifunctional purine biosynthesis protein PURH [K00602; EC 2.1.2.3, 3.5.4.10]
* GGH (104991813): gamma-glutamyl hydrolase [K01307; EC 3.4.19.9]
* FPGS (105000843): folylpolyglutamate synthase, mitochondrial isoform X1 [K01930; EC 6.3.2.17]
* NFKB1 (104994637): nuclear factor NF-kappa-B p105 subunit isoform X1 [K02580]
* TNF (104983770): tumor necrosis factor isoform X1 [K03156]
* CHUK (105002719): inhibitor of nuclear factor kappa-B kinase subunit alpha isoform X1 [K04467; EC 2.7.11.10]
* IL1B (104984411): interleukin-1 beta [K04519]
* RELA (104987029): transcription factor p65 [K04735]
* IL6 (104987936): interleukin-6 [K05405]
* ABCC1 (104988538): multidrug resistance-associated protein 1 isoform X1 [K05665; EC 7.6.2.3]
* ABCC2 (105002725): canalicular multispecific organic anion transporter 1 isoform X1 [K05666]
* ABCC3 (104990631): canalicular multispecific organic anion transporter 2 isoform X1 [K05667]
* ABCC5 (105000014): multidrug resistance-associated protein 5 isoform X1 [K05668]
* 104982227: multidrug resistance-associated protein 4-like [K05673]
* 104982649: LOW QUALITY PROTEIN: multidrug resistance-associated protein 4-like [K05673]
* 104992857: multidrug resistance-associated protein 4 [K05673]
* ABCG2 (105003177): ATP-binding cassette sub-family G member 2 isoform X1 [K05681]
* IKBKB (104993223): inhibitor of nuclear factor kappa-B kinase subunit beta isoform X1 [K07209; EC 2.7.11.10]
* GART (105004616): trifunctional purine biosynthetic protein adenosine-3 [K11787; EC 6.3.4.13, 2.1.2.2, 6.3.3.1]
* FOLR3 (104995565): LOW QUALITY PROTEIN: folate receptor gamma [K13649]
* FOLR1 (104995567): folate receptor alpha [K13649]
* FOLR2 (104995568): folate receptor beta isoform X1 [K13649]
* SLC19A1 (104984913): folate transporter 1 isoform X1 [K14609]
* SLC46A1 (105003959): proton-coupled folate transporter [K14613]
* MTHFR (104995835): methylenetetrahydrofolate reductase isoform X1 [K25004; EC 1.5.1.53]
